# augustus_masked-scaffold01570-abinit-gene-0.12 targets (part 2 of 6)

Organism: Castanea mollissima
Source: PlantRegMap

Genes with the motif in their promoter, continued:
maker-scaffold04884-augustus-gene-0.19, maker-scaffold08924-snap-gene-0.10, snap_masked-scaffold18730-abinit-gene-0.1, g75557, g76320, g27306, augustus_masked-scaffold03265-abinit-gene-0.5, maker-scaffold02258-augustus-gene-0.31, g24250, maker-scaffold00105-snap-gene-0.43, snap_masked-scaffold41153-abinit-gene-0.1, g8868, augustus_masked-scaffold00427-abinit-gene-0.0, g17887, g6646, maker-scaffold14866-augustus-gene-0.5, snap_masked-scaffold02185-abinit-gene-0.14, g16773, maker-scaffold09765-augustus-gene-0.9, maker-scaffold01613-snap-gene-0.43, g32017, maker-scaffold04344-augustus-gene-0.9, maker-scaffold10127-augustus-gene-0.10, g35158, maker-scaffold03491-augustus-gene-0.26,
g77727, augustus_masked-scaffold02715-abinit-gene-0.3, g48070, augustus_masked-scaffold06416-abinit-gene-0.3, augustus_masked-scaffold13200-abinit-gene-0.0, augustus_masked-scaffold01452-abinit-gene-0.7, g49584, maker-scaffold26864-snap-gene-0.5, g71638, g45975, g35913, g18672, g37988, snap_masked-scaffold07576-abinit-gene-0.5, g27510, g61788, maker-scaffold00146-snap-gene-1.21, augustus_masked-scaffold01955-abinit-gene-0.7, maker-scaffold13710-snap-gene-0.12, maker-scaffold10634-augustus-gene-0.7, g75224, g4588, g58184, augustus_masked-scaffold01694-abinit-gene-0.11, maker-scaffold01342-augustus-gene-0.30,
g23368, g77740, maker-scaffold01776-snap-gene-0.27, g13538, g30985, g48583, augustus_masked-scaffold00100-abinit-gene-0.5, g4151, g57199, g19315, augustus_masked-scaffold03498-abinit-gene-0.1, g21287, g21242, g61786, g67452, g65158, maker-scaffold11119-snap-gene-0.14, g18772, maker-scaffold04302-snap-gene-0.17, g56571, g27686, maker-scaffold01311-snap-gene-0.31, maker-scaffold00213-snap-gene-0.44, g24490, g48387,
g21133, augustus_masked-scaffold11940-abinit-gene-0.3, g39382, maker-scaffold00270-snap-gene-0.28, g1037, g77394, maker-scaffold00945-snap-gene-0.40, g37019, snap_masked-scaffold05080-abinit-gene-0.4, g38774, g17565, g11932, g22857, g56478, maker-scaffold09625-snap-gene-0.10, g20288, g78363, maker-scaffold00469-snap-gene-0.43, g33120, g77489, snap_masked-scaffold27637-abinit-gene-0.1, g30993, maker-scaffold00834-augustus-gene-0.36, g41385, maker-scaffold09832-snap-gene-0.7,
g13228, g49114, g999, g55136, g39462, augustus_masked-scaffold12592-abinit-gene-0.0, g73494, g56590, g30511, augustus_masked-scaffold01441-abinit-gene-0.10, g17686, g80268, g44659, maker-scaffold00657-augustus-gene-0.29, maker-scaffold06130-snap-gene-0.12, maker-scaffold01244-augustus-gene-0.40, g70048, maker-scaffold01403-snap-gene-0.33, g63212, g78844, g27410, maker-scaffold08349-augustus-gene-0.6, maker-scaffold08542-snap-gene-0.18, g77736, g73904,
maker-scaffold03024-snap-gene-0.23, maker-scaffold27290-augustus-gene-0.7, g31311, g45919, snap_masked-scaffold10769-abinit-gene-0.5, g36358, g70432, g6314, g2310, g23796, g37595, g16428, g31624, g78988, g56286, maker-scaffold01422-augustus-gene-0.22, maker-scaffold04010-snap-gene-0.20, maker-scaffold01979-snap-gene-0.17, augustus_masked-scaffold09815-abinit-gene-0.2, g77395, snap_masked-scaffold03439-abinit-gene-0.6, g26847, maker-scaffold01254-snap-gene-0.37, g19098, maker-scaffold00446-snap-gene-0.34,
g35872, g10407, maker-scaffold06494-snap-gene-0.10, maker-scaffold08547-snap-gene-0.11, g4223, g45334, maker-scaffold09228-snap-gene-0.11, g78520, g80078, g37700, augustus_masked-scaffold31128-abinit-gene-0.0, g37880, g47339, maker-scaffold00775-augustus-gene-0.34, g89, g10245, maker-scaffold01856-augustus-gene-0.26, g8555, g7903, maker-scaffold03827-augustus-gene-0.17, maker-scaffold02999-augustus-gene-0.26, g18131, g10861, g42783, maker-scaffold01562-snap-gene-0.40,
maker-scaffold03354-snap-gene-0.29, g24145, g4044, g48948, g39062, maker-scaffold06932-augustus-gene-0.9, g20812, g3631, maker-scaffold15146-snap-gene-0.10, maker-scaffold01874-snap-gene-0.31, g42479, augustus_masked-scaffold00133-abinit-gene-0.4, g62651, g19850, augustus_masked-scaffold00952-abinit-gene-0.5, g55834, g72598, g57907, g39372, maker-scaffold16895-snap-gene-0.4, g5832, g45264, g65138, maker-scaffold01750-augustus-gene-0.33, augustus_masked-scaffold09324-abinit-gene-0.0,
snap_masked-scaffold26835-abinit-gene-0.3, g25351, maker-scaffold02204-augustus-gene-0.32, maker-scaffold01271-augustus-gene-0.41, g5233, g77561, g11161, g44700, augustus_masked-scaffold03713-abinit-gene-0.3, g80139, g32586, augustus_masked-scaffold03034-abinit-gene-0.1, snap_masked-scaffold08216-abinit-gene-0.5, augustus_masked-scaffold05058-abinit-gene-0.7, maker-scaffold00024-augustus-gene-1.50, maker-scaffold04858-snap-gene-0.9, g10638, maker-scaffold00582-augustus-gene-0.63, maker-scaffold06643-snap-gene-0.6, g21900, g55860, maker-scaffold07306-snap-gene-0.17, maker-scaffold02899-snap-gene-0.16, g40406, snap_masked-scaffold22934-abinit-gene-0.2,
g76989, g75398, g7514, g3891, g13656, g65883, augustus_masked-scaffold02416-abinit-gene-0.10, g13134, g31116, maker-scaffold03775-augustus-gene-0.15, g17299, augustus_masked-scaffold01229-abinit-gene-0.4, augustus_masked-scaffold18224-abinit-gene-0.1, augustus_masked-scaffold06378-abinit-gene-0.4, maker-scaffold00804-snap-gene-0.42, g77577, g2425, g11753, g79411, g36015, snap_masked-scaffold05738-abinit-gene-0.5, g3675, g40136, maker-scaffold04141-augustus-gene-0.7, g38757,
g45203, g79200, g7760, g22943, g43116, g79169, g25417, maker-scaffold12678-snap-gene-0.9, snap_masked-scaffold14059-abinit-gene-0.3, g11244, g11186, maker-scaffold02589-augustus-gene-0.14, g43038, augustus_masked-scaffold05201-abinit-gene-0.1, augustus_masked-scaffold03834-abinit-gene-0.0, g58054, g40036, maker-scaffold18994-augustus-gene-0.2, g4309, g9670, g8803, augustus_masked-scaffold25107-abinit-gene-0.0, g77453, snap_masked-scaffold06135-abinit-gene-0.14, snap_masked-scaffold06008-abinit-gene-0.9,
g8063, g61274, g17623, g64128, augustus_masked-scaffold02569-abinit-gene-0.5, maker-scaffold02265-snap-gene-0.24, g21731, g35079, maker-scaffold11883-augustus-gene-0.10, maker-scaffold02891-augustus-gene-0.32, augustus_masked-scaffold09941-abinit-gene-0.0, g37156, g76852, g78994, maker-scaffold19476-augustus-gene-0.5, augustus_masked-scaffold04895-abinit-gene-0.1, g75968, snap_masked-scaffold01751-abinit-gene-0.10, maker-scaffold20337-augustus-gene-0.1, snap_masked-scaffold39396-abinit-gene-0.2, g18048, g63154, maker-scaffold16405-snap-gene-0.9, snap_masked-scaffold01125-abinit-gene-0.34, augustus_masked-scaffold06782-abinit-gene-0.0,
g74134, augustus_masked-scaffold00362-abinit-gene-0.0, g40285, g35377, g19795, maker-scaffold10014-snap-gene-0.12, g33242, maker-scaffold00350-snap-gene-0.33, g19550, augustus_masked-scaffold07917-abinit-gene-0.1, g18316, augustus_masked-scaffold05569-abinit-gene-0.0, g37859, augustus_masked-scaffold04339-abinit-gene-0.2, maker-scaffold03733-augustus-gene-0.19, maker-scaffold09633-augustus-gene-0.11, g72158, g32226, g61457, g53400, g54253, augustus_masked-scaffold02353-abinit-gene-0.8, g19603, g61130, g59352,
g7420, augustus_masked-scaffold03618-abinit-gene-0.5, g19442, augustus_masked-scaffold02407-abinit-gene-0.14, snap_masked-scaffold01953-abinit-gene-0.15, snap_masked-scaffold03694-abinit-gene-0.6, g20703, maker-scaffold12995-snap-gene-0.5, g11708, augustus_masked-scaffold05791-abinit-gene-0.0, g79668, g29179, g28835, augustus_masked-scaffold19815-abinit-gene-0.0, g30431, g56260, g4886, g30109, maker-scaffold00791-snap-gene-0.38, g28695, maker-scaffold01527-augustus-gene-0.27, g29372, g63369, g6078, maker-scaffold06514-snap-gene-0.10,
g1929, g10961, g11400, maker-scaffold00822-snap-gene-0.55, snap_masked-scaffold00968-abinit-gene-0.24, g63852, g25852, g71859, g9915, augustus_masked-scaffold01462-abinit-gene-0.6, maker-scaffold00024-augustus-gene-1.52, maker-scaffold20232-augustus-gene-0.3, g78412, g40302, maker-scaffold01622-snap-gene-0.30, g4984, g69498, augustus_masked-scaffold00942-abinit-gene-0.8, augustus_masked-scaffold00301-abinit-gene-1.0, g30939, g38335, g23369, maker-scaffold02167-snap-gene-0.21, g64597, g65159,
g42701, g49753, g48649, g9526, g26433, g37027, g26157, g25041, maker-scaffold00586-snap-gene-0.48, g39262, g75239, g61809, g35511, g918, maker-scaffold04841-snap-gene-0.21, g59582, maker-scaffold05415-snap-gene-0.13, g14406, g69166, g23912, g6564, g80193, g58166, g34994, maker-scaffold00602-snap-gene-0.59,
maker-scaffold10793-augustus-gene-0.8, augustus_masked-scaffold00749-abinit-gene-0.7, g57520, g30666, g70576, maker-scaffold00805-augustus-gene-0.57, maker-scaffold01259-snap-gene-0.38, maker-scaffold04924-augustus-gene-0.13, maker-scaffold10456-augustus-gene-0.11, g14989, g3246, g59104, g66094, augustus_masked-scaffold02314-abinit-gene-0.3, augustus_masked-scaffold01696-abinit-gene-0.1, g15399, snap_masked-scaffold12483-abinit-gene-0.3, g22138, g6971, maker-scaffold00476-snap-gene-0.43, augustus_masked-scaffold03260-abinit-gene-0.7, g48698, maker-scaffold01756-augustus-gene-0.23, augustus_masked-scaffold40753-abinit-gene-0.0, g21028,
g41110, g37085, maker-scaffold03570-augustus-gene-0.12, g32298, maker-scaffold05653-augustus-gene-0.21, g9998, g19341, g64246, augustus_masked-scaffold01607-abinit-gene-0.0, maker-scaffold28192-augustus-gene-0.3, g37378, g17625, g73381, maker-scaffold01840-snap-gene-0.32, augustus_masked-scaffold11175-abinit-gene-0.2, g67792, g74606, maker-scaffold00814-snap-gene-0.37, maker-scaffold17357-augustus-gene-0.3, augustus_masked-scaffold05033-abinit-gene-0.0, augustus_masked-scaffold02835-abinit-gene-0.7, g43836, g16826, snap_masked-scaffold21455-abinit-gene-0.4, augustus_masked-scaffold24683-abinit-gene-0.0,
g63222, g78955, g61619, augustus_masked-scaffold05029-abinit-gene-0.4, maker-scaffold00931-snap-gene-0.47, g2214, maker-scaffold20357-snap-gene-0.4, g35420, snap_masked-scaffold09015-abinit-gene-0.7, maker-scaffold20801-snap-gene-0.1, g44780, maker-scaffold06069-snap-gene-0.16, g60638, maker-scaffold02912-augustus-gene-0.21, maker-scaffold07219-snap-gene-0.10, g78135, snap_masked-scaffold10795-abinit-gene-0.5, g48521, g53909, g78016, g1510, augustus_masked-scaffold03346-abinit-gene-0.7, snap_masked-scaffold29654-abinit-gene-0.4, g49258, maker-scaffold02730-augustus-gene-0.31,
augustus_masked-scaffold00696-abinit-gene-0.1, augustus_masked-scaffold05323-abinit-gene-0.6, maker-scaffold01157-augustus-gene-0.38, maker-scaffold03324-augustus-gene-0.20, g75848, maker-scaffold07242-snap-gene-0.8, maker-scaffold00083-snap-gene-1.43, g78343, g39552, g10229, augustus_masked-scaffold06042-abinit-gene-0.0, snap_masked-scaffold40929-abinit-gene-0.3, maker-scaffold09481-augustus-gene-0.6, augustus_masked-scaffold00381-abinit-gene-0.2, g24105, maker-scaffold28713-snap-gene-0.2, g79402, maker-scaffold08990-snap-gene-0.9, g76919, g32908, g43658, g3779, g54975, g59421, g48956,
g9702, g61683, g10986, maker-scaffold02940-augustus-gene-0.16, snap_masked-scaffold04630-abinit-gene-0.10, maker-scaffold02707-augustus-gene-0.21, maker-scaffold07319-augustus-gene-0.8, g8276, g29353, g3114, maker-scaffold00410-snap-gene-0.54, g17366, augustus_masked-scaffold00552-abinit-gene-0.1, g6532, maker-scaffold02932-snap-gene-0.18, augustus_masked-scaffold06364-abinit-gene-0.0, g20287, g19937, g59650, augustus_masked-scaffold05190-abinit-gene-0.0, maker-scaffold17120-snap-gene-0.4, g6549, maker-scaffold00077-snap-gene-1.32, g45796, g16514,
snap_masked-scaffold03390-abinit-gene-0.20, g15715, g43523, augustus_masked-scaffold00162-abinit-gene-0.4, g60527, maker-scaffold08152-augustus-gene-0.6, g8311, g25076, maker-scaffold12226-augustus-gene-0.8, g39820, maker-scaffold04020-augustus-gene-0.25, g39612, g44408, augustus_masked-scaffold06085-abinit-gene-0.3, g23511, g79089, snap_masked-scaffold35232-abinit-gene-0.6, maker-scaffold00078-snap-gene-1.47, g20731, g6967, augustus_masked-scaffold11883-abinit-gene-0.1, g71388, maker-scaffold04286-augustus-gene-0.19, g8836, g76815,
g50773, g31881, maker-scaffold13046-snap-gene-0.8, g68176, g73884, augustus_masked-scaffold00589-abinit-gene-0.13, maker-scaffold00737-augustus-gene-0.36, g8811, snap_masked-scaffold04027-abinit-gene-0.7, g20007, augustus_masked-scaffold00823-abinit-gene-0.7, maker-scaffold19913-augustus-gene-0.4, augustus_masked-scaffold01011-abinit-gene-0.2, augustus_masked-scaffold22765-abinit-gene-0.0, g51389, g80309, g23289, g12372, snap_masked-scaffold32362-abinit-gene-0.5, maker-scaffold23116-augustus-gene-0.5, g41186, g1587, augustus_masked-scaffold01347-abinit-gene-0.12, maker-scaffold01287-augustus-gene-0.30, g23073,
g70974, g79710, snap_masked-scaffold41153-abinit-gene-0.2, maker-scaffold29617-augustus-gene-0.3, g25939, maker-scaffold08096-snap-gene-0.22, maker-scaffold02226-augustus-gene-0.29, g48519, augustus_masked-scaffold01009-abinit-gene-0.18, maker-scaffold27485-augustus-gene-0.4, g19260, g28765, g64030, g77979, g59170, maker-scaffold12633-augustus-gene-0.8, g35510, g30064, g2413, g17347, g28356, g79793, g64607, g68204, g78772,
g307, g41245, g29437, maker-scaffold10979-augustus-gene-0.4, g6795, g22460, g77226, g37011, g32715, g64173, augustus_masked-scaffold00213-abinit-gene-1.3, g14280, g58105, augustus_masked-scaffold11996-abinit-gene-0.1, maker-scaffold07290-snap-gene-0.13, augustus_masked-scaffold05539-abinit-gene-0.0, maker-scaffold01154-augustus-gene-0.36, g78827, snap_masked-scaffold39435-abinit-gene-0.2, g51173, maker-scaffold07840-snap-gene-0.12, maker-scaffold03157-snap-gene-0.21, augustus_masked-scaffold36348-abinit-gene-0.0, maker-scaffold00618-augustus-gene-0.44, g65612,
maker-scaffold00410-augustus-gene-0.50, g36958, maker-scaffold11113-snap-gene-0.7, g24016, g75301, maker-scaffold15261-snap-gene-0.11, augustus_masked-scaffold02142-abinit-gene-0.2, g13010, augustus_masked-scaffold04962-abinit-gene-0.6, g50083, maker-scaffold01068-snap-gene-0.36, g67390, augustus_masked-scaffold20810-abinit-gene-0.0, g16996, maker-scaffold03548-snap-gene-0.18, maker-scaffold10362-augustus-gene-0.3, g40172, g77065, g23951, g73670, maker-scaffold14132-snap-gene-0.7, g37870, g45372, augustus_masked-scaffold02823-abinit-gene-0.3, augustus_masked-scaffold02309-abinit-gene-0.12,
maker-scaffold36070-augustus-gene-0.6, g12605, g34372, g53110, snap_masked-scaffold01592-abinit-gene-0.29, g63011, g44572, g57869, maker-scaffold08888-snap-gene-0.9, snap_masked-scaffold10980-abinit-gene-0.13, maker-scaffold02033-snap-gene-0.32, g26852, g74389, maker-scaffold11640-augustus-gene-0.5, snap_masked-scaffold10168-abinit-gene-0.9, g45189, g12946, g76996, maker-scaffold04816-augustus-gene-0.21, maker-scaffold05450-augustus-gene-0.11, g73219, g68180, g29624, g71194, g22603,
g16752, maker-scaffold10504-snap-gene-0.8, maker-scaffold18508-snap-gene-0.3, g22149, g69577, g31341, g43686, maker-scaffold01637-augustus-gene-0.33, augustus_masked-scaffold06371-abinit-gene-0.5, g49608, maker-scaffold10990-augustus-gene-0.7, g77425, augustus_masked-scaffold00240-abinit-gene-0.2, g4259, augustus_masked-scaffold02459-abinit-gene-0.7, augustus_masked-scaffold28594-abinit-gene-0.0, g50806, g23670, augustus_masked-scaffold35855-abinit-gene-0.2, g34616, g13319, g9401, maker-scaffold18048-augustus-gene-0.3, g9008, augustus_masked-scaffold09784-abinit-gene-0.0,
g26682, maker-scaffold27543-augustus-gene-0.2, maker-scaffold01547-augustus-gene-0.26, maker-scaffold22209-snap-gene-0.2, g15228, g7205, g29846, augustus_masked-scaffold05080-abinit-gene-0.0, g42174, maker-scaffold00105-augustus-gene-0.36, maker-scaffold04829-snap-gene-0.16, g68790, augustus_masked-scaffold08885-abinit-gene-0.8, maker-scaffold01231-snap-gene-0.23, maker-scaffold04977-augustus-gene-0.13, maker-scaffold09312-snap-gene-0.15, maker-scaffold10798-snap-gene-0.0, g46029, maker-scaffold04005-augustus-gene-0.15, g49158, maker-scaffold07650-augustus-gene-0.11, maker-scaffold01422-augustus-gene-0.25, g47715, g68225, augustus_masked-scaffold07593-abinit-gene-0.2,
maker-scaffold07394-augustus-gene-0.14, g35223, g44912, maker-scaffold03320-snap-gene-0.17, g77966, g66589, g73303, maker-scaffold20254-snap-gene-0.4, g76546, g68541, g19013, g3889, g34984, g24278, g24233, g25985, g61885, maker-scaffold01355-snap-gene-0.37, g63572, augustus_masked-scaffold04511-abinit-gene-0.7, g78641, g9580, g77114, maker-scaffold12041-augustus-gene-0.11, maker-scaffold08763-augustus-gene-0.11,
g12685, augustus_masked-scaffold01491-abinit-gene-0.3, maker-scaffold06594-augustus-gene-0.19, g24361, g49780, augustus_masked-scaffold07205-abinit-gene-0.2, g79075, g19796, g73235, maker-scaffold08149-augustus-gene-0.6, g78563, augustus_masked-scaffold06711-abinit-gene-0.0, g32019, g69034, maker-scaffold04306-augustus-gene-0.24, maker-scaffold12944-augustus-gene-0.4, maker-scaffold00997-snap-gene-0.21, g76245, maker-scaffold04500-snap-gene-0.20, g38665, g51834, augustus_masked-scaffold03817-abinit-gene-0.2, maker-scaffold01391-augustus-gene-0.13, g13465, g80015,
snap_masked-scaffold37550-abinit-gene-0.4, snap_masked-scaffold30161-abinit-gene-0.4, g77279, g15518, g10008, maker-scaffold01037-augustus-gene-0.41, g15798, augustus_masked-scaffold03219-abinit-gene-0.0, g78269, g16698, augustus_masked-scaffold26385-abinit-gene-0.0, g6924, augustus_masked-scaffold02163-abinit-gene-0.0, g78173, g23029, maker-scaffold00961-snap-gene-0.29, augustus_masked-scaffold14017-abinit-gene-0.1, g77488, g71513, g39952, maker-scaffold05473-augustus-gene-0.14, g25511, g44652, g71765, g38547,
g71243, g12994, augustus_masked-scaffold00854-abinit-gene-0.9, g70547, g51094, g17252, g68577, g43476, g1873, g54899, g14623, g34050, g23017, maker-scaffold29846-snap-gene-0.3, g18536, snap_masked-scaffold09854-abinit-gene-0.4, g18987, maker-scaffold02890-augustus-gene-0.17, g24778, g28422, snap_masked-scaffold23757-abinit-gene-0.1, maker-scaffold02254-snap-gene-0.22, g3210, g29061, maker-scaffold13264-augustus-gene-0.6,
g32784, maker-scaffold04215-augustus-gene-0.14, g54832, g56356, snap_masked-scaffold25394-abinit-gene-0.4, g57284, snap_masked-scaffold06032-abinit-gene-0.6, g80343, maker-scaffold12279-snap-gene-0.4, g54513, g21464, g38711, g14399, snap_masked-scaffold00116-abinit-gene-0.26, augustus_masked-scaffold04097-abinit-gene-0.4, g16788, augustus_masked-scaffold01343-abinit-gene-0.10, augustus_masked-scaffold17718-abinit-gene-0.0, maker-scaffold10136-augustus-gene-0.3, g44722, g54450, maker-scaffold01689-augustus-gene-0.30, g78793, maker-scaffold03218-augustus-gene-0.21, maker-scaffold39884-augustus-gene-0.4,
g38862, g77635, g58438, g6708, maker-scaffold00068-augustus-gene-1.31, g5518, g28594, maker-scaffold10946-snap-gene-0.6, maker-scaffold04679-snap-gene-0.21, g60532, g76511, maker-scaffold00995-augustus-gene-0.36, augustus_masked-scaffold03527-abinit-gene-0.2, g53521, g19635, augustus_masked-scaffold04061-abinit-gene-0.1, g46883, augustus_masked-scaffold00963-abinit-gene-0.0, g55928, g66835, g74161, g39271, snap_masked-scaffold02329-abinit-gene-0.10, augustus_masked-scaffold20967-abinit-gene-0.1, g18664,
g51454, g15500, maker-scaffold04765-augustus-gene-0.10, g10074, g72430, augustus_masked-scaffold02601-abinit-gene-0.1, maker-scaffold02023-augustus-gene-0.31, maker-scaffold01638-augustus-gene-0.33, g38775, g31278, snap_masked-scaffold03304-abinit-gene-0.20, g42276, g59667, g15336, g70087, g35614, snap_masked-scaffold05045-abinit-gene-0.12, snap_masked-scaffold02721-abinit-gene-0.15, g20573, g9663, g55433, g48381, g75866, g57203, g4107,
g69066, g7170, g24656, g59505, g57396, augustus_masked-scaffold02662-abinit-gene-0.6, g35776, g62002, g42306, augustus_masked-scaffold26455-abinit-gene-0.1, augustus_masked-scaffold10645-abinit-gene-0.0, snap_masked-scaffold09034-abinit-gene-0.2, g56584, g23585, g30356, maker-scaffold02351-augustus-gene-0.20, snap_masked-scaffold06140-abinit-gene-0.9, augustus_masked-scaffold05393-abinit-gene-0.0, g6260, g5372, g78710, maker-scaffold02034-snap-gene-0.21, g20904, maker-scaffold02679-augustus-gene-0.25, maker-scaffold13544-snap-gene-0.7,
maker-scaffold01653-augustus-gene-0.32, g71247, snap_masked-scaffold08530-abinit-gene-0.5, augustus_masked-scaffold00026-abinit-gene-1.2, g79555, g27798, g2551, maker-scaffold22420-augustus-gene-0.2, augustus_masked-scaffold01696-abinit-gene-0.16, maker-scaffold00577-augustus-gene-0.40, g57097, g18430, g77098, g72443, g78183, maker-scaffold00384-snap-gene-0.38, g80110, maker-scaffold04889-snap-gene-0.30, g63787, maker-scaffold07880-snap-gene-0.19, g69815, g79355, g48317, augustus_masked-scaffold06936-abinit-gene-0.2, g13237,
g20386, maker-scaffold34915-augustus-gene-0.1, g23565, g301, g54582, maker-scaffold03986-snap-gene-0.12, maker-scaffold19352-snap-gene-0.3, g4787, g7155, maker-scaffold17995-augustus-gene-0.0, g8177, g73510, g13290, g42653, g64816, augustus_masked-scaffold01833-abinit-gene-0.1, g42875, snap_masked-scaffold08000-abinit-gene-0.8, g80014, g76523, g60575, g8040, g9637, maker-scaffold13542-augustus-gene-0.4, g73647,
g39546, maker-scaffold00483-snap-gene-0.33, maker-scaffold12065-snap-gene-0.6, snap_masked-scaffold06976-abinit-gene-0.7, g7731, augustus_masked-scaffold00444-abinit-gene-1.1, g47496, maker-scaffold21975-augustus-gene-0.1, g11614, snap_masked-scaffold14677-abinit-gene-0.2, augustus_masked-scaffold17248-abinit-gene-0.2, g70167, maker-scaffold03805-augustus-gene-0.19, augustus_masked-scaffold00073-abinit-gene-1.4, maker-scaffold07911-snap-gene-0.17, g30198, g78413, g66560, g47020, g50811, augustus_masked-scaffold03202-abinit-gene-0.1, g25093, g45240, augustus_masked-scaffold29567-abinit-gene-0.0, g24044,
maker-scaffold04786-snap-gene-0.14, g68138, maker-scaffold02614-snap-gene-0.19, maker-scaffold08931-snap-gene-0.10, maker-scaffold11671-snap-gene-0.4, g73062, g68343, g63404, g65271, maker-scaffold00075-snap-gene-0.39, g46432, maker-scaffold05481-snap-gene-0.16, snap_masked-scaffold04346-abinit-gene-0.18, g37241, maker-scaffold06432-augustus-gene-0.15, g30587, augustus_masked-scaffold00530-abinit-gene-0.1, maker-scaffold00206-augustus-gene-1.24, augustus_masked-scaffold03740-abinit-gene-0.1, augustus_masked-scaffold11352-abinit-gene-0.1, maker-scaffold38903-augustus-gene-0.2, maker-scaffold03037-augustus-gene-0.29, g71586, g12738, g34479,
g11238, g5095, augustus_masked-scaffold06408-abinit-gene-0.2, g63236, g46429, g12388, maker-scaffold20328-augustus-gene-0.6, g58894, g52497, g76137, maker-scaffold00188-augustus-gene-0.36, g9069, maker-scaffold21266-snap-gene-0.6, maker-scaffold01814-snap-gene-0.34, g13537, g22194, g56111, augustus_masked-scaffold06027-abinit-gene-0.1, g69541, g73503, g31004, g71882, augustus_masked-scaffold00036-abinit-gene-0.0, g77923, maker-scaffold00682-augustus-gene-0.35,
augustus_masked-scaffold06268-abinit-gene-0.3, g68160, g74325, maker-scaffold04613-augustus-gene-0.16, augustus_masked-scaffold20930-abinit-gene-0.4, g10923, maker-scaffold10102-snap-gene-0.9, augustus_masked-scaffold02392-abinit-gene-0.0, maker-scaffold00406-snap-gene-0.53, g60664, augustus_masked-scaffold00930-abinit-gene-0.13, g33972, augustus_masked-scaffold02143-abinit-gene-0.9, g1221, g42335, maker-scaffold05312-augustus-gene-0.11, maker-scaffold01367-augustus-gene-0.38, maker-scaffold08841-augustus-gene-0.2, maker-scaffold00820-snap-gene-0.47, g37549, g63600, snap_masked-scaffold06052-abinit-gene-0.9, g57386, maker-scaffold00272-snap-gene-1.20, g33538,
maker-scaffold05419-snap-gene-0.10, maker-scaffold04367-snap-gene-0.15, g61868, augustus_masked-scaffold06683-abinit-gene-0.5, g35658, g71777, maker-scaffold00414-augustus-gene-1.15, g8172, augustus_masked-scaffold04983-abinit-gene-0.5, g54881, g24657, maker-scaffold31255-augustus-gene-0.6, g80269, augustus_masked-scaffold09971-abinit-gene-0.2, maker-scaffold02812-snap-gene-0.36, maker-scaffold00196-augustus-gene-1.24, maker-scaffold05517-snap-gene-0.18, g4390, g61207, g42190, augustus_masked-scaffold07396-abinit-gene-0.0, maker-scaffold08732-snap-gene-0.9, g41617, g71307, g13672
